Pathway: Peroxisome - Nocardiopsis alba
KEGG pathway nal04146
Organism: Nocardiopsis alba (Prokaryotes > Bacteria > Actinomycetota > Nocardiopsis)
Derived from the reference map by orthology, which does not show that the pathway is active here.
Only part of this genome's gene assignments is listed here.
Class: Cellular Processes > Transport and catabolism

Genes:
- B005_1126: isocitrate dehydrogenase, NADP-dependent [K00031; EC 1.1.1.42]
- B005_0176: acyl-coenzyme A oxidase, peroxisomal [K00232; EC 1.3.3.6]
- B005_3176: alkyldihydroxyacetonephosphate synthase [K00803; EC 2.5.1.26]
- B005_5124: alanine--glyoxylate aminotransferase [K00830; EC 2.6.1.44, 2.6.1.45, 2.6.1.51]
- B005_4430: malonyl-CoA decarboxylase [K01578; EC 4.1.1.9]
- B005_3894: HMGL-like family protein [K01640; EC 4.1.3.4]
- B005_2827: alpha-methylacyl-CoA racemase [K01796; EC 5.1.99.4]
- B005_0091: AMP-binding enzyme family protein [K01897; EC 6.2.1.3]
- B005_0419: AMP-binding enzyme family protein [K01897; EC 6.2.1.3]
- B005_3828: AMP-binding enzyme family protein [K01897; EC 6.2.1.3]
- B005_4846: AMP-binding enzyme family protein [K01897; EC 6.2.1.3]
- B005_0987: NAD+ diphosphatase [K03426; EC 3.6.1.22]
- B005_0217: catalase family protein [K03781; EC 1.11.1.6]
- catA (B005_4033): catalase [K03781; EC 1.11.1.6]
- B005_5150: catalase family protein [K03781; EC 1.11.1.6]
- sodA (B005_3508): superoxide dismutase, Fe-Mn family [K04564; EC 1.15.1.1]
- B005_1605: superoxide dismutase, Cu-Zn family [K04565; EC 1.15.1.1]
